Solute transport > carrier-mediated transport > CDF superfamily > CaCA family
Vanilla planifolia, MapMan bin assignment (PLAZA 5.0)

Identifier: 24.2.9.1
Parent bin: Solute transport > carrier-mediated transport > CDF superfamily
Child terms with annotated genes: Solute transport > carrier-mediated transport > CDF superfamily > CaCA family > cation antiporter (CAX) (7); Solute transport > carrier-mediated transport > CDF superfamily > CaCA family > cation:calcium cation exchanger (CCX) (9); Solute transport > carrier-mediated transport > CDF superfamily > CaCA family > magnesium cation:proton antiporter (MHX) (1); Solute transport > carrier-mediated transport > CDF superfamily > CaCA family > cation exchanger (NCL/EF-CAX) (1)

Solute transport > carrier-mediated transport > CDF superfamily > CaCA family > cation antiporter (CAX) (7):
- HPP92_002174
- HPP92_002236
- HPP92_002241
- HPP92_002367
- HPP92_010807
- HPP92_010998
- HPP92_027594

Solute transport > carrier-mediated transport > CDF superfamily > CaCA family > cation:calcium cation exchanger (CCX) (9):
- HPP92_006130
- HPP92_012144
- HPP92_013176
- HPP92_013281
- HPP92_016600
- HPP92_017657
- HPP92_019528
- HPP92_025574
- HPP92_025587

Solute transport > carrier-mediated transport > CDF superfamily > CaCA family > magnesium cation:proton antiporter (MHX) (1):
- HPP92_016082

Solute transport > carrier-mediated transport > CDF superfamily > CaCA family > cation exchanger (NCL/EF-CAX) (1):
- HPP92_000589
